CTP biosynthesis via de novo pathway in Litorilituus sediminis

Class: Pyrimidine metabolism. Proteins placed by automatic annotation (unreviewed entries).

Sub-pathway: UDP from UMP (UMPK route)
Step 1 of 1: UMP kinase (EC 2.7.4.22). Genes: pyrH (EMK97_05110, A0A4P6P6S6)
  UMP + ATP = UDP + ADP [RHEA:24400]

Sub-pathway: CTP from UDP
Step 2 of 2: CTP synthase (glutamine hydrolyzing) (EC 6.3.4.2). Genes: pyrG (EMK97_15925, A0A4P6P9Y3)
  UTP + L-glutamine + ATP + H2O = CTP + L-glutamate + ADP + phosphate + 2 H(+) [RHEA:26426]
  L-glutamine + H2O = L-glutamate + NH4(+) [RHEA:15889]
  UTP + NH4(+) + ATP = CTP + ADP + phosphate + 2 H(+) [RHEA:16597]
